AGORA2 Arcobacter butzleri ED 1: Terpenoid backbone biosynthesis
Organism: Arcobacter butzleri ED 1
15 reactions and 10 genes.

- Glyceraldehyde 3-phosphate + H+ + Pyruvate → CO2 + 1-deoxy-D-xylulose 5-phosphate in the cytosol. 1-deoxy-D-xylulose 5-phosphate synthase (EC 4.1.3.37), encoded by 944546.4.1944.peg.
- 1-deoxy-D-xylulose 5-phosphate + H+ + NADPH ⇌ 2-C-methyl-D-erythritol 4-phosphate + NADP+ in the cytosol. 1-deoxy-D-xylulose reductoisomerase, reversible (EC 1.1.1.267), encoded by ABED_RS00770 or WP_014468011.1.
- 2-C-methyl-D-erythritol 4-phosphate + CTP + H+ → 4-(cytidine 5-diphospho)-2-C-methyl-D-erythritol + Diphosphate in the cytosol. 2-C-methyl-D-erythritol 4-phosphate cytidylyltransferase (EC 2.7.7.60), encoded by ABED_RS00590.
- 4-(cytidine 5-diphospho)-2-C-methyl-D-erythritol + ATP → 2-phospho-4-(cytidine 5-diphospho)-2-C-methyl-D-erythritol + ADP + H+ in the cytosol. 4-(cytidine 5-diphospho)-2-C-methyl-D-erythritol kinase (EC 2.7.1.148), encoded by ABED_RS09715.
- 2-phospho-4-(cytidine 5-diphospho)-2-C-methyl-D-erythritol → 2-C-methyl-D-erythritol 2,4-cyclodiphosphate + CMP in the cytosol. 2-C-methyl-D-erythritol 2,4-cyclodiphosphate synthase (EC 4.6.1.12), encoded by ABED_RS00590.
- 2-C-methyl-D-erythritol 2,4-cyclodiphosphate + NADH → 1-hydroxy-2-methyl-2-(E)-butenyl 4-diphosphate + H2O + NAD+ in the cytosol. 2C-methyl-D-erythritol 2,4 cyclodiphosphate dehydratase (EC 1.17.7.1), encoded by ABED_RS03140.
- 1-hydroxy-2-methyl-2-(E)-butenyl 4-diphosphate + H+ + NADH → Dimethylallyl diphosphate + H2O + NAD+ in the cytosol. 1-hydroxy-2-methyl-2-(E)-butenyl 4-diphosphate reductase (dmpp) (EC 1.17.1.2), encoded by ABED_RS09555 or WP_014469344.1.
- 1-hydroxy-2-methyl-2-(E)-butenyl 4-diphosphate + H+ + NADPH ⇌ Dimethylallyl diphosphate + H2O + NADP+ in the cytosol. 4-hydroxy-3-methylbut-2-enyl diphosphate reductase (NADP), reversible (EC 1.17.1.2), encoded by WP_014469344.1 or ABED_RS09555.
- Dimethylallyl diphosphate + Leachianone G ⇌ Diphosphate + Sophoraflavanone G in the cytosol. dimethylallyl-diphosphate:leachianone-G 2-dimethylallyltransferase, encoded by ABED_RS00725.
- 1-hydroxy-2-methyl-2-(E)-butenyl 4-diphosphate + H+ + NADH → H2O + Isopentenyl diphosphate + NAD+ in the cytosol. 1-hydroxy-2-methyl-2-(E)-butenyl 4-diphosphate reductase (ipdp) (EC 1.17.1.2), encoded by WP_014469344.1 or ABED_RS09555.
- all-trans-Heptaprenyl diphosphate + Isopentenyl diphosphate → all-trans-Octaprenyl diphosphate + Diphosphate in the cytosol. all-trans-Heptaprenyltransferase (EC 2.5.1.90), no gene assigned.
- all-trans-Hexaprenyl diphosphate + Isopentenyl diphosphate → all-trans-Heptaprenyl diphosphate + Diphosphate in the cytosol. trans-hexaprenyltranstransferase (EC 2.5.1.30), no gene assigned.
- Farnesyl diphosphate + 3 Isopentenyl diphosphate → all-trans-Hexaprenyl diphosphate + 3 Diphosphate in the cytosol. Hexaprenyl-pyrophosphate-synthase (EC 2.5.1.83), no gene assigned.
- 1-hydroxy-2-methyl-2-(E)-butenyl 4-diphosphate + H+ + NADPH → H2O + Isopentenyl diphosphate + NADP+ in the cytosol. isopentenyl-diphosphateNAD(P)+ oxidoreductase (EC 1.17.1.2), encoded by WP_014469344.1 or ABED_RS09555.
- H2O + O2 + Prenyl-L-cysteine → L-cysteine + Hydrogen peroxide + Prenal in the cytosol. S-prenyl-L-cysteine:oxygen oxidoreductase, encoded by WP_014469076.1.

Genes: ABED_RS09715, ABED_RS09555, WP_014469344.1, ABED_RS00770, WP_014468011.1, 944546.4.1944.peg, ABED_RS00725, ABED_RS03140, ABED_RS00590, WP_014469076.1